# Nutrient uptake > nitrogen assimilation > glutamate deamination > glutamate dehydrogenase

Organism: Coffea canephora
Source: MapMan bin assignment (PLAZA 5.0)

Genes assigned to this bin (7):
Cc04_g02210, Cc00_g13050, Cc00_g29570, Cc03_g09910, Cc00_g14810, Cc06_g22970, Cc07_g20860

Identifier: 25.1.5.1
Parent bin: Nutrient uptake > nitrogen assimilation > glutamate deamination
